Organism: Vulcanisaeta moutnovskia 768-28. Proteins placed by automatic annotation (unreviewed entries).

Member: methylisocitrate lyase (EC 4.1.3.30). Genes: VMUT_0335 (F0QTT2)
  (2S,3R)-3-hydroxybutane-1,2,3-tricarboxylate = pyruvate + succinate [RHEA:16809]

Pathway: propanoate degradation (organic acid metabolism) in Vulcanisaeta moutnovskia 768-28.
